Fatty acid biosynthesis in Indibacter alkaliphilus LW1

Class: Lipid metabolism. Proteins placed by automatic annotation (unreviewed entries).

Member: beta-ketoacyl-[acyl-carrier-protein] synthase III (EC 2.3.1.180). Genes: fabH (A33Q_3124, S2D956), fabH (A33Q_0031, S2DNS0)
  malonyl-[ACP] + acetyl-CoA + H(+) = 3-oxobutanoyl-[ACP] + CO2 + CoA [RHEA:12080]
Member: 3-oxoacyl-[acyl-carrier-protein] reductase (EC 1.1.1.100). Genes: A33Q_1735 (S2DYI9)
  a (3R)-hydroxyacyl-[ACP] + NADP(+) = a 3-oxoacyl-[ACP] + NADPH + H(+) [RHEA:17397]
Member: beta-ketoacyl-[acyl-carrier-protein] synthase I (EC 2.3.1.41); beta-ketoacyl-[acyl-carrier-protein] synthase II (EC 2.3.1.179). Genes: A33Q_1862 (S2DDF4)
  a fatty acyl-[ACP] + malonyl-[ACP] + H(+) = a 3-oxoacyl-[ACP] + holo-[ACP] + CO2 [RHEA:22836]
  (9Z)-hexadecenoyl-[ACP] + malonyl-[ACP] + H(+) = 3-oxo-(11Z)-octadecenoyl-[ACP] + holo-[ACP] + CO2 [RHEA:55040]
Other members. Genes: acpP (A33Q_1863, S2DIB7), A33Q_0033 (S2DNC4)
